enterobacterial common antigen biosynthesis in Lelliottia amnigena
Subsystem of Lelliottia_amnigena_S3_bc3_testmultiplegenomes (TheMEMOLab/SalmonMicrobialGenomeAtlas_SMGA), a genome-scale metabolic model of Lelliottia amnigena. It holds 4 reactions and 5 genes.
The model file names no subsystems; reactions are grouped by the subsystem or pathway that their identifiers have in BiGG, VMH, KEGG or MetaCyc, so a group may be only a fragment of its pathway.

reaction | equation | compartment | EC | gene rule | PMID
dTDP 4 amino 4 6 dideoxy D galactose 2 oxoglutarate aminotransferase | 2-Oxoglutarate + DTDP-4-amino-4,6-dideoxy-D-galactose ⇌ L-Glutamate + DTDP-4-dehydro-6-deoxy-D-glucose | cytosol | 2.6.1.-, 2.6.1.33, 2.6.1.59 | Lelliottia_amnigena_S3_bc3__testmultiplegenomes.RAST.CDS.2346 | -
UDP N acetyl D glucosamine undecaprenyl phosphate N acetyl D glucosamine phosphotransferase | UDP-N-acetyl-D-glucosamine + Undecaprenyl phosphate ⇌ UMP + Undecaprenyl diphospho N-acetyl-glucosamine | cytosol | 2.7.8.33 | Lelliottia_amnigena_S3_bc3__testmultiplegenomes.RAST.CDS.2351 | -
TDPFUCACTRANS RXNc | Acetyl-CoA + DTDP-4-amino-4,6-dideoxy-D-galactose → H+ + CoA + DTDP-4-acetamido-4,6-dideoxy-D-galactose | cytosol | 2.3.1.-, 2.3.1.210 | Lelliottia_amnigena_S3_bc3__testmultiplegenomes.RAST.CDS.2347 | -
FUC4NACTRANS RXNc | Undecaprenyl-diphospho-N-acetylglucosamine-N-acetylmannosaminuronate + DTDP-4-acetamido-4,6-dideoxy-D-galactose ⇌ DTDP + Undecaprenyl-diphospho N-acetylglucosamine-N-acetylmannosaminuronate-N-acetamido-4,6-dideoxy-D-galactose | cytosol | 2.4.1.-, 2.4.1.325 | Lelliottia_amnigena_S3_bc3__testmultiplegenomes.RAST.CDS.2344 or Lelliottia_amnigena_S3_bc3__testmultiplegenomes.RAST.CDS.2343 | -